Acetyl-CoA biosynthesis in Novosphingobium silvae

Class: Metabolic intermediate biosynthesis. Proteins placed by automatic annotation (unreviewed entries).

Sub-pathway: acetyl-CoA from acetate
Step 1 of 2: acetate kinase (EC 2.7.2.1). Genes: ackA (GR702_05120, A0A7X4GEK6)
  acetate + ATP = acetyl phosphate + ADP [RHEA:11352]
